Bacillus licheniformis Ukraine01
================================

Carbohydrate-active enzymes of this genome, by CAZy family (locus or protein name [GenBank protein]).
Taxonomy ID: 1402
Lineage: cellular organisms; Bacteria; Bacillati; Bacillota; Bacilli; Caryophanales; Bacillaceae; Bacillus; Bacillus subtilis group
Glycoside Hydrolases (GH) in 84 proteins; GlycosylTransferases (GT) in 59 proteins; Polysaccharide Lyases (PL) in 10 proteins; Carbohydrate Esterases (CE) in 15 proteins; Auxiliary Activitys (AA) in 1 proteins; Carbohydrate-Binding Modules (CBM) in 27 proteins

GH1 (8): Ukraine01_32140 (GmuD) [BHE50988.1]; Ukraine01_52400 (fragment) [BHE53014.1]; Ukraine01_52410 (fragment) [BHE53015.1]; Ukraine01_05150 (BglC) [BHE48289.1]; Ukraine01_52420 (fragment) [BHE53016.1]; Ukraine01_09670 [BHE48741.1]; Ukraine01_52160 [BHE52990.1]; Ukraine01_51870 [BHE52961.1]
GH3 (2): Ukraine01_02730 (NagZ) [BHE48047.1]; Ukraine01_44150 (fragment) [BHE52189.1]
GH3+CBM92 (1): Ukraine01_44160 (fragment) [BHE52190.1]
GH4 (10): Ukraine01_14200 (fragment) [BHE49194.1]; Ukraine01_10970 (fragment) [BHE48871.1]; Ukraine01_04470 (LicH) (fragment) [BHE48221.1]; Ukraine01_50820 (fragment) [BHE52856.1]; Ukraine01_10980 (fragment) [BHE48872.1]; Ukraine01_50810 (fragment) [BHE52855.1]; Ukraine01_14190 (fragment) [BHE49193.1]; Ukraine01_10990 (fragment) [BHE48873.1]; Ukraine01_14210 (fragment) [BHE49195.1]; Ukraine01_50800 (fragment) [BHE52854.1]
GH5 (3): Ukraine01_22010 (fragment) [BHE49975.1]; Ukraine01_22020 (fragment) [BHE49976.1]; Ukraine01_21990 (fragment) [BHE49973.1]
GH5+CBM3 (1): Ukraine01_24440 (EglS) (fragment) [BHE50218.1]
GH9+CBM3 (1): Ukraine01_21960 [BHE49970.1]
GH12 (1): Ukraine01_41310 [BHE51905.1]
GH13 (6): Ukraine01_08600 (MdxD) [BHE48634.1]; Ukraine01_41280 [BHE51902.1]; Ukraine01_10250 (TreC) [BHE48799.1]; Ukraine01_08560 (fragment) [BHE48630.1]; Ukraine01_08680 (MalL) [BHE48642.1]; Ukraine01_08550 (fragment) [BHE48629.1]
GH18 (3): Ukraine01_04520 (fragment) [BHE48226.1]; Ukraine01_22910 (fragment) [BHE50065.1]; Ukraine01_04530 (fragment) [BHE48227.1]
GH18+CBM5 (1): Ukraine01_04510 (fragment) [BHE48225.1]
GH23 (2): Ukraine01_28850 [BHE50659.1]; Ukraine01_25940 [BHE50368.1]
GH25+CBM50+CBM50 (1): Ukraine01_44710 [BHE52245.1]
GH26 (1): Ukraine01_09550 (GmuG) [BHE48729.1]
GH28 (1): Ukraine01_43720 (PelB) [BHE52146.1]
GH31 (3): Ukraine01_44130 (fragment) [BHE52187.1]; Ukraine01_44140 (fragment) [BHE52188.1]; Ukraine01_24780 [BHE50252.1]
GH32 (4): Ukraine01_49850 (SacA) [BHE52759.1]; Ukraine01_35500 (fragment) [BHE51324.1]; Ukraine01_46020 (LevB) [BHE52376.1]; Ukraine01_51980 [BHE52972.1]
GH32+CBM66 (1): Ukraine01_35490 (SacC) (fragment) [BHE51323.1]
GH42 (7): Ukraine01_06060 (fragment) [BHE48380.1]; Ukraine01_53180 (fragment) [BHE53092.1]; Ukraine01_53190 (GanA) (fragment) [BHE53093.1]; Ukraine01_06080 (fragment) [BHE48382.1]; Ukraine01_06090 (fragment) [BHE48383.1]; Ukraine01_17270 (YesZ) [BHE49501.1]; Ukraine01_06070 (fragment) [BHE48381.1]
GH43 (4): Ukraine01_38080 (Abna_2) [BHE51582.1]; Ukraine01_52500 (fragment) [BHE53024.1]; Ukraine01_52510 (fragment) [BHE53025.1]; Ukraine01_16110 (Abna_1) [BHE49385.1]
GH43+CBM91 (2): Ukraine01_11100 [BHE48884.1]; Ukraine01_11090 [BHE48883.1]
GH48 (2): Ukraine01_21970 (fragment) [BHE49971.1]; Ukraine01_21980 (fragment) [BHE49972.1]
GH51 (2): Ukraine01_37980 (fragment) [BHE51572.1]; Ukraine01_37970 (AbfA) (fragment) [BHE51571.1]
GH53 (2): Ukraine01_53170 (fragment) [BHE53091.1]; Ukraine01_53160 (fragment) [BHE53090.1]
GH65 (1): Ukraine01_08670 (MdxK) [BHE48641.1]
GH68 (1): Ukraine01_46010 (SacB) [BHE52375.1]
GH73 (2): Ukraine01_47330 [BHE52507.1]; Ukraine01_44780 [BHE52252.1]
GH105 (2): Ukraine01_39750 (RmgQ) [BHE51749.1]; Ukraine01_17150 (YesR) (fragment) [BHE49489.1]
GH126 (1): Ukraine01_52660 [BHE53040.1]
GH171 (1): Ukraine01_02720 [BHE48046.1]
GHnc (3): Ukraine01_02470 [BHE48021.1]; Ukraine01_16660 [BHE49440.1]; Ukraine01_44800 [BHE52254.1]
GT1 (3): Ukraine01_22840 (fragment) [BHE50058.1]; Ukraine01_10740 [BHE48848.1]; Ukraine01_07200 [BHE48494.1]
GT2 (15): Ukraine01_49820 [BHE52756.1]; Ukraine01_25330 (fragment) [BHE50307.1]; Ukraine01_45780 (fragment) [BHE52352.1]; Ukraine01_45730 (fragment) [BHE52347.1]; Ukraine01_45770 (fragment) [BHE52351.1]; Ukraine01_51710 (fragment) [BHE52945.1]; Ukraine01_25320 (fragment) [BHE50306.1]; Ukraine01_47090 [BHE52483.1]; Ukraine01_45700 (fragment) [BHE52344.1]; Ukraine01_52690 [BHE53043.1]; Ukraine01_51700 (fragment) [BHE52944.1]; Ukraine01_11300 [BHE48904.1]; Ukraine01_45710 (fragment) [BHE52345.1]; Ukraine01_10390 [BHE48813.1]; Ukraine01_52060 [BHE52980.1]
GT4 (11): Ukraine01_33470 [BHE51121.1]; Ukraine01_45750 (fragment) [BHE52349.1]; Ukraine01_45760 (fragment) [BHE52350.1]; Ukraine01_47140 (fragment) [BHE52488.1]; Ukraine01_30090 (fragment) [BHE50783.1]; Ukraine01_30100 (fragment) [BHE50784.1]; Ukraine01_30110 (fragment) [BHE50785.1]; Ukraine01_40100 [BHE51784.1]; Ukraine01_25990 [BHE50373.1]; Ukraine01_47080 (fragment) [BHE52482.1]; Ukraine01_45790 [BHE52353.1]
GT4+GT2 (1): Ukraine01_10380 (fragment) [BHE48812.1]
GT4+GT4 (1): Ukraine01_47280 [BHE52502.1]
GT5 (3): Ukraine01_40570 (fragment) [BHE51831.1]; Ukraine01_40580 (fragment) [BHE51832.1]; Ukraine01_40550 (fragment) [BHE51829.1]
GT8 (2): Ukraine01_50470 (fragment) [BHE52821.1]; Ukraine01_50460 (fragment) [BHE52820.1]
GT26 (1): Ukraine01_47310 (TagA) [BHE52505.1]
GT28 (3): Ukraine01_29460 [BHE50720.1]; Ukraine01_20190 (MurG) [BHE49793.1]; Ukraine01_41050 [BHE51879.1]
GT35 (3): Ukraine01_40540 (fragment) [BHE51828.1]; Ukraine01_40520 (fragment) [BHE51826.1]; Ukraine01_40530 (fragment) [BHE51827.1]
GT51 (5): Ukraine01_49330 (fragment) [BHE52707.1]; Ukraine01_13500 (fragment) [BHE49124.1]; Ukraine01_41580 [BHE51932.1]; Ukraine01_29940 [BHE50768.1]; Ukraine01_49340 (fragment) [BHE52708.1]
GT119 (8): Ukraine01_50010 (fragment) [BHE52775.1]; Ukraine01_50000 (fragment) [BHE52774.1]; Ukraine01_49980 (fragment) [BHE52772.1]; Ukraine01_08500 (Ftsw_1) (fragment) [BHE48624.1]; Ukraine01_20170 (fragment) [BHE49791.1]; Ukraine01_19720 (Ftsw_2) [BHE49746.1]; Ukraine01_08490 (RodA) [BHE48623.1]; Ukraine01_49990 (fragment) [BHE52773.1]
GT122 (1): Ukraine01_45740 (fragment) [BHE52348.1]
GTnc (1): Ukraine01_10350 (fragment) [BHE48809.1]
PL1 (4): Ukraine01_51360 (fragment) [BHE52910.1]; Ukraine01_17520 [BHE49526.1]; Ukraine01_38360 [BHE51610.1]; Ukraine01_51370 (fragment) [BHE52911.1]
PL3 (2): Ukraine01_46420 (fragment) [BHE52416.1]; Ukraine01_46430 (fragment) [BHE52417.1]
PL9 (1): Ukraine01_24510 [BHE50225.1]
PL11 (2): Ukraine01_17210 (RhgW) (fragment) [BHE49495.1]; Ukraine01_17240 (RhgX) [BHE49498.1]
PL26 (1): Ukraine01_17280 (fragment) [BHE49502.1]
CE4 (5): Ukraine01_30960 [BHE50870.1]; Ukraine01_10630 (PdaA) [BHE48837.1]; Ukraine01_12830 [BHE49057.1]; Ukraine01_08540 (PdaC) [BHE48628.1]; Ukraine01_01940 (fragment) [BHE47968.1]
CE7 (1): Ukraine01_05060 (fragment) [BHE48280.1]
CE8 (1): Ukraine01_43570 [BHE52131.1]
CE9 (3): Ukraine01_53860 (fragment) [BHE53160.1]; Ukraine01_53870 (fragment) [BHE53161.1]; Ukraine01_53880 (fragment) [BHE53162.1]
CE12 (3): Ukraine01_17170 (RhgT) [BHE49491.1]; Ukraine01_17260 [BHE49500.1]; Ukraine01_17230 [BHE49497.1]
CE14 (1): Ukraine01_30120 (fragment) [BHE50786.1]
CEnc (1): Ukraine01_35240 [BHE51298.1]
AA10 (1): Ukraine01_07110 (fragment) [BHE48485.1]
CBM6 (1): Ukraine01_44180 [BHE52192.1]
CBM34 (1): Ukraine01_08590 (fragment) [BHE48633.1]
CBM48+GH13 (1): Ukraine01_40610 (GlgB) [BHE51835.1]
CBM50 (5): Ukraine01_02480 [BHE48022.1]; Ukraine01_30840 [BHE50858.1]; Ukraine01_36510 (SafA) [BHE51425.1]; Ukraine01_18860 [BHE49660.1]; Ukraine01_36880 [BHE51462.1]
CBM50+CBM50 (4): Ukraine01_16270 [BHE49401.1]; Ukraine01_26050 [BHE50379.1]; Ukraine01_12440 (LytE) [BHE49018.1]; Ukraine01_30920 [BHE50866.1]
CBM50+CBM50+CBM50+CBM50 (1): Ukraine01_26670 (CwlS) [BHE50441.1]
CBM50+CBM50+GH18 (1): Ukraine01_00310 [BHE47805.1]
CBM50+GH18 (1): Ukraine01_22920 (fragment) [BHE50066.1]
CBM63 (1): Ukraine01_26760 (ExlX) [BHE50450.1]
CBM68+CBM48+GH13 (1): Ukraine01_39470 (PulA) [BHE51721.1]
CBM92 (1): Ukraine01_34720 (fragment) [BHE51246.1]